Pentose and glucuronate interconversion in Marinomonas posidonica IVIA-Po-181

Class: Carbohydrate metabolism. Proteins placed by automatic annotation (unreviewed entries).

Member: mannonate dehydratase (EC 4.2.1.8). Genes: uxuA (Mar181_0034, F6CYX6)
  D-mannonate = 2-dehydro-3-deoxy-D-gluconate + H2O [RHEA:20097]
